Organism: Cyanidioschyzon merolae
Source: MapMan bin assignment (Mercator4 X4, Ensembl Plants 39)

Genes assigned to this bin (1):
- CYME_CMF022C (tRNA pseudouridine 55 synthase)

MapMan bin: RNA processing > RNA modification > pseudouridylation > TruB-type tRNA pseudouridine synthase
Identifier: 16.7.2.3
Parent bin: RNA processing > RNA modification > pseudouridylation
